# Cell wall organisation > pectin > rhamnogalacturonan II > biosynthesis > 2-keto-3-deoxymanno-octulosonic acid (KDO) biosynthesis

Organism: Erigeron canadensis
Source: MapMan bin assignment (PLAZA 5.0)

Cell wall organisation > pectin > rhamnogalacturonan II > biosynthesis > 2-keto-3-deoxymanno-octulosonic acid (KDO) biosynthesis > D-arabinose-5-phosphate isomerase (1):
- ECA246G4101

Cell wall organisation > pectin > rhamnogalacturonan II > biosynthesis > 2-keto-3-deoxymanno-octulosonic acid (KDO) biosynthesis > KDO-8-phosphate synthase (1):
- ECA238G3087

Cell wall organisation > pectin > rhamnogalacturonan II > biosynthesis > 2-keto-3-deoxymanno-octulosonic acid (KDO) biosynthesis > CMP-KDO synthetase (1):
ECA238G0528

Identifier: 21.3.3.1.2
Parent bin: Cell wall organisation > pectin > rhamnogalacturonan II > biosynthesis
Child terms with annotated genes: Cell wall organisation > pectin > rhamnogalacturonan II > biosynthesis > 2-keto-3-deoxymanno-octulosonic acid (KDO) biosynthesis > D-arabinose-5-phosphate isomerase (1); Cell wall organisation > pectin > rhamnogalacturonan II > biosynthesis > 2-keto-3-deoxymanno-octulosonic acid (KDO) biosynthesis > KDO-8-phosphate synthase (1); Cell wall organisation > pectin > rhamnogalacturonan II > biosynthesis > 2-keto-3-deoxymanno-octulosonic acid (KDO) biosynthesis > CMP-KDO synthetase (1)
